# Protein homeostasis > ubiquitin-proteasome system > ubiquitin-fold protein conjugation > ubiquitin conjugation (ubiquitylation) > ubiquitin-conjugating E2 protein (UBC)

Organism: Musa acuminata
Source: MapMan bin assignment (PLAZA 5.0)

Genes assigned to this bin (29):
Ma01_g01100, Ma01_g21510, Ma02_g02090, Ma02_g11890, Ma02_g18630, Ma02_g19250, Ma03_g13440, Ma04_g20430, Ma04_g24570, Ma04_g27270, Ma04_g27600, Ma04_g33280, Ma04_g36770, Ma04_g37590, Ma05_g04810, Ma05_g13140, Ma06_g02500, Ma06_g06440, Ma06_g28570, Ma06_g31510, Ma08_g00590, Ma08_g10380, Ma09_g06270, Ma09_g10400, Ma09_g25940,
Ma09_g26280, Ma10_g23070, Ma10_g31280, Ma11_g04830

Identifier: 19.2.2.1.3
Parent bin: Protein homeostasis > ubiquitin-proteasome system > ubiquitin-fold protein conjugation > ubiquitin conjugation (ubiquitylation)
